Tricarboxylic acid cycle in Hymenobacter jeollabukensis

Class: Carbohydrate metabolism. Proteins placed by automatic annotation (unreviewed entries).

Sub-pathway: (S)-malate from fumarate
Step 1 of 1: fumarate hydratase (EC 4.2.1.2). Genes: fumC (FDY95_25055, A0A5R8WIH4)
  (S)-malate = fumarate + H2O [RHEA:12460]

Sub-pathway: oxaloacetate from (S)-malate (quinone route)
Step 1 of 1: malate dehydrogenase (quinone) (EC 1.1.5.4). Genes: mqo (FDY95_03265, A0A5R8WXR9)
  (S)-malate + a quinone = a quinol + oxaloacetate [RHEA:46012]

Sub-pathway: isocitrate from oxaloacetate
Step 1 of 2: citrate synthase (unknown stereospecificity) (EC 2.3.3.16); citrate (Si)-synthase (EC 2.3.3.1). Genes: FDY95_00450 (A0A5R8WWG6)
  oxaloacetate + acetyl-CoA + H2O = citrate + CoA + H(+) [RHEA:16845]
Step 2 of 2: aconitate hydratase (EC 4.2.1.3). Genes: FDY95_24585 (A0A5R8WI53)
  citrate = D-threo-isocitrate [RHEA:10336]

Sub-pathway: succinate from succinyl-CoA (ligase route)
Step 1 of 1: succinate--CoA ligase (ADP-forming) (EC 6.2.1.5); succinate--CoA ligase (GDP-forming) (EC 6.2.1.4). Genes: sucC (FDY95_24810, A0A5R8WHR1), sucD (FDY95_10785, A0A5R8WRG7)
  succinate + ATP + CoA = succinyl-CoA + ADP + phosphate [RHEA:17661]
  GTP + succinate + CoA = succinyl-CoA + GDP + phosphate [RHEA:22120]
